Isoleucine Biosynthesis (SMP0399023, PW409932)

Organism: Achromobacter xylosoxidans NBRC 15126 = ATCC 27061
Category: Metabolite Pathway / Metabolic
Propagated by homology from SMP0000838

Summary
Isoleucine biosynthesis begins with L-threonine from the threonine biosynthesis pathway. L-threonine interacts with threonine dehydratase biosynthetic releasing water, a hydrogen ion and (2Z)-2-aminobut-2-enoate. The latter is isomerized into a 2-iminobutanoate which interacts with water and a hydrogen ion spontaneously, resulting in the release of ammonium and 2-ketobutyric acid. 2-ketobutyric acid reacts with pyruvic acid and hydrogen ions through an acetohydroxybutanoate synthase / acetolactate synthase 2 resulting in carbon dioxide and (S)-2-Aceto-2-hydroxybutanoic acid. (S)-2-Aceto-2-hydroxybutanoic acid is reduced by an NADPH driven acetohydroxy acid isomeroreductase releasing NADP and acetohydroxy acid isomeroreductase. The latter compound is dehydrated by a dihydroxy acid dehydratase resulting in 3-methyl-2-oxovaleric acid. This compound reacts in a reversible reaction with L-glutamic acid through a Branched-chain-amino-acid aminotransferase resulting in oxoglutaric acid and L-isoleucine. L-isoleucine can also be transported into the cytoplasm through two different methods: a branched chain amino acid ABC transporter or a branched chain amino acid transporter BrnQy.

Reactions among these elements
1.  (2Z)-2-aminobut-2-enoate => 2-iminobutanoate
2. 2-iminobutanoate + Water + Hydrogen Ion => Ammonium + 2-Ketobutyric acid
3. 3-Methyl-2-oxovaleric acid <=> 2-Keto-3-methyl-valerate

Compounds and other labels in the diagram
 (2Z)-2-aminobut-2-enoate; (R) 2,3-Dihydroxy-3-methylvalerate; (S)-2-Aceto-2-hydroxybutanoic acid; 2-iminobutanoate; 2-Keto-3-methyl-valerate; 2-Ketobutyric acid; 3-Methyl-2-oxovaleric acid; Ammonium; L-Glutamic acid; L-Isoleucine; L-Threonine; NADP; NADPH; Oxoglutaric acid; Protein; Pyruvic acid